O-Antigen nucleotide sugar biosynthesis - Beta vulgaris (sugar beet)
KEGG pathway bvg00541
Organism: Beta vulgaris (sugar beet) (Eukaryotes > Plants > Eudicots > Goosefoot family)
Derived from the reference map by orthology, which does not show that the pathway is active here.
Only part of this genome's gene assignments is listed here.
Class: Metabolism > Glycan biosynthesis and metabolism

UDP-L-Rha biosynthesis, UDP-Glc => UDP-L-Rha (module M01021, complete in this genome)
1. UDP-glucose => UDP-4-dehydro-6-deoxy-D-glucose. UDP-glucose <=> UDP-4-dehydro-6-deoxy-D-glucose + H2O (R00293, EC 4.2.1.76). Catalysed by UDP-glucose 4,6-dehydratase: LOC104888417 (104888417), LOC104891292 (104891292), LOC104891293 (104891293).
2. UDP-4-dehydro-6-deoxy-D-glucose <=> UDP-4-keto-rhamnose (R08704, EC 1.1.1.-, 5.1.3.-). Catalysed by 3,5-epimerase/4-reductase: LOC104892361 (104892361).
3. UDP-4-keto-rhamnose => UDP-L-rhamnose. UDP-4-keto-rhamnose + NADPH + H+ <=> UDP-L-rhamnose + NADP+ (R08705, EC 1.1.1.-). Catalysed by 3,5-epimerase/4-reductase: LOC104892361.

GDP-L-Fuc biosynthesis, GDP-Man => GDP-L-Fuc (module M01016, complete in this genome)
1. GDP-mannose => GDP-4-dehydro-6-deoxy-D-mannose. GDP-mannose <=> GDP-4-dehydro-6-deoxy-D-mannose + H2O (R00888, EC 4.2.1.47). Catalysed by GDPmannose 4,6-dehydratase: 104905183.
2. GDP-4-dehydro-6-deoxy-D-mannose => GDP-L-fucose. GDP-L-fucose + NADP+ <=> GDP-4-dehydro-6-deoxy-D-mannose + NADPH + H+ (R05692, EC 1.1.1.271). Catalysed by GDP-L-fucose synthase: 104901753.

CMP-KDO biosynthesis, ribulose-5P => CMP-KDO (module M00063, partly present)
1. D-Ribulose 5-phosphate <=> D-Arabinose 5-phosphate. D-Arabinose 5-phosphate <=> D-Ribulose 5-phosphate (R01530, EC 5.3.1.13). Catalysed by arabinose-5-phosphate isomerase: 104907288.
2. D-Arabinose 5-phosphate => 3-Deoxy-D-manno-octulosonate 8-phosphate. 3-Deoxy-D-manno-octulosonate 8-phosphate + Orthophosphate <=> Phosphoenolpyruvate + D-Arabinose 5-phosphate + H2O (R03254, EC 2.5.1.55). Catalysed by 2-dehydro-3-deoxyphosphooctonate aldolase (KDO 8-P synthase): 104885309.
3. 3-Deoxy-D-manno-octulosonate 8-phosphate => 3-Deoxy-D-manno-octulosonate. Reaction R03350.
4. 3-Deoxy-D-manno-octulosonate => CMP-3-deoxy-D-manno-octulosonate. CTP + 3-Deoxy-D-manno-octulosonate <=> Diphosphate + CMP-3-deoxy-D-manno-octulosonate (R03351, EC 2.7.7.38). Catalysed by 3-deoxy-manno-octulosonate cytidylyltransferase (CMP-KDO synthetase): LOC104907725 (104907725).

Further reactions
  UDP-glucose => UDP-glucuronate. UDP-glucose + H2O + 2 NAD+ <=> UDP-glucuronate + 2 NADH + 2 H+ (R00286, EC 1.1.1.22). Catalysed by UDPglucose 6-dehydrogenase: LOC104893967 (104893967), LOC104899685 (104899685), LOC104902705 (104902705).
  D-Mannose 1-phosphate <=> GDP-mannose. GTP + D-Mannose 1-phosphate <=> Diphosphate + GDP-mannose (R00885, EC 2.7.7.13). Catalysed by mannose-1-phosphate guanylyltransferase: 104894201, 104904721, 104905363.
  Ferricytochrome b5 => Ferrocytochrome b5. NADH + 2 Ferricytochrome b5 <=> NAD+ + 2 Ferrocytochrome b5 + H+ (R00100, EC 1.6.2.2). Catalysed by cytochrome-b5 reductase: LOC104883785 (104883785), LOC104899913 (104899913), LOC104902071 (104902071), LOC104908132 (104908132).
  D-Glucose 1-phosphate <=> UDP-glucose. UTP + D-Glucose 1-phosphate <=> Diphosphate + UDP-glucose (R00289, EC 2.7.7.64, 2.7.7.9). Catalysed by UTP--glucose-1-phosphate uridylyltransferase: 104907700; UDP-sugar pyrophosphorylase: 104894442; UTP---glucose-1-phosphate uridylyltransferase: 104906066.
  N-Acetyl-alpha-D-glucosamine 1-phosphate => UDP-N-acetyl-alpha-D-glucosamine. UTP + N-Acetyl-alpha-D-glucosamine 1-phosphate <=> Diphosphate + UDP-N-acetyl-alpha-D-glucosamine (R00416, EC 2.7.7.23). Catalysed by UDP-N-acetylglucosamine/UDP-N-acetylgalactosamine diphosphorylase: 104898351.

Modules complete in this genome
  GDP-L-Fuc biosynthesis, GDP-Man => GDP-L-Fuc (M01016)
  UDP-L-Rha biosynthesis, UDP-Glc => UDP-L-Rha (M01021)
